Phospholipid biosynthesis in Aureispira CCB-E

Genome GCF_031326345.1 (Bacteroidota); 7 of 8 orthologous groups present.

- PlsB, Glycerol-3-phosphate O-acyltransferase (COG2937; EC 2.3.1.15): QP953_RS22750 (WP_081909470.1, 572 aa)
- PlsC, 1-acyl-sn-glycerol-3-phosphate acyltransferase (COG0204; EC 2.3.1.51): QP953_RS01255 (WP_309553712.1, 423 aa), QP953_RS05270 (WP_309554197.1, 196 aa), QP953_RS05710 (WP_052593750.1, 205 aa), QP953_RS06335 (WP_052596667.1, 273 aa), QP953_RS09125 (WP_309554729.1, 455 aa), QP953_RS10335 (WP_309554923.1, 446 aa), QP953_RS26755 (WP_052599162.1, 267 aa)
- CdsA, CDP-diglyceride synthetase (COG0575; EC 2.7.7.41): QP953_RS01385 (WP_052596498.1, 284 aa)
- Cls, Phosphatidylserine/phosphatidylglycerophosphate/cardiolipin synthase (COG1502; EC 2.7.8.8): QP953_RS24570 (WP_309553252.1, 553 aa)
- Psd, Phosphatidylserine decarboxylase (COG0688; EC 4.1.1.65): QP953_RS27830 (WP_309553573.1, 222 aa)
- PgsA, Phosphatidylglycerophosphate synthase (COG0558; EC 2.7.8.5): QP953_RS25015 (WP_197043860.1, 198 aa)
- PgpB, Membrane-associated phospholipid phosphatase (COG0671; EC 3.1.3.27): QP953_RS09465 (WP_052592716.1, 191 aa), QP953_RS25010 (WP_309553286.1, 165 aa), QP953_RS26565 (WP_052599199.1, 244 aa)
Not found in this genome: PgpA (COG1267)
